9-lipoxygenase and 9-allene oxide synthase pathway

Organism: Solanum tuberosum
Source: PotatoCyc table of 20230103 (computationally predicted pathway/genome database)

Identifier: PWY-5407
Synonyms: 9-lipoxygenase and 9-allene oxide synthase pathway,9-LOX and 9-AOS pathway
Pathway class: Fatty Acid Derivative Biosynthesis
Part of: superpathway of lipoxygenase
Expected taxonomic range: Viridiplantae
Expected taxonomic range: Viridiplantae
References: PMID 12221977, 11696374, 11085991, 16960383

Summary (from the reference record of this pathway):
Lipoxygenases (LOX) are ubiquitous enzymes in eukaryotes. Depending on the positional specificities, they are further classified as 9-LOX and 13-LOX, converting poly unsaturated fatty acids to 9-hydroperoxides and 13-hydroperoxides, respectively. In plants, most reported LOXs are 13-LOXs, which is important in the biosynthesis of plant hormone jasmonic acid. Interestingly, potato has strong 9-lipoxygenase (9-LOX) activity. The major metabolism products from the 9-LOX derived hydroperoxides 9-HPOD and 9-HPOT are divinyl ethers and epoxy alcohols via the activities of divinyl ether synthase (DES) and epoxy alcohol synthase (EAS), respectively. Divinyl ethers and epoxy alcohols are potato defense compounds. In addition to DES and EAS, a 9-allene oxide synthase (9-AOS) activity has been reported. To date, 9-AOS has only been detected in a few plants including tomato, barley and potato. The limited tissue distribution of 9-AOS suggested their specialized function in plant development control, rather than ubiquitous defensive roles as DES and EAS. It was shown that the alpha-ketol produced from 9-HPOT in Lemna paucicostata and Pharbitis nil functions as a component of a flower-inducing factor.

Reaction steps:
1. linoleate + dioxygen => (9S)-HPODE (EC 1.13.11.58; RXN-8495)
   enzyme: linoleate 9S-oxygenase, encoded by lox1-St-2
   enzyme: lionoleate:O2 9S-oxidoreductase, encoded by LOX1
   enzyme: linoleate 9S-lipoxygenase, encoded by Soltu.DM.01G038840, Soltu.DM.01G038850, Soltu.DM.01G038860, Soltu.DM.01G038870, Soltu.DM.01G038880, Soltu.DM.01G038890, Soltu.DM.01G038900, Soltu.DM.01G038910, Soltu.DM.01G038920, Soltu.DM.01G038930, Soltu.DM.08G005400, Soltu.DM.08G005410, Soltu.DM.08G005420, Soltu.DM.08G005430, Soltu.DM.08G005440, Soltu.DM.08G005470, Soltu.DM.08G005480, Soltu.DM.08G010990, Soltu.DM.09G015660, Soltu.DM.09G024180, Soltu.DM.09G024190, Soltu.DM.11G018130
2. (9S)-HPODE => 9,10-EOD + H2O (EC 4.2.1.92; RXN-8499)
   enzyme: 9,10-EOD synthase, encoded by AOS
3. 9,10-EOD + H2O => α-ketol (EC 3.3.2.-; RXN-8501; spontaneous)
4. α-linolenate + dioxygen => 9(S)-HPOTE (EC 1.13.11; RXN-8497)
   enzyme: α-linolenate 9S-oxygenase, encoded by lox1-St-2
   enzyme: α-linolenate:O2 9S-oxidoreductase, encoded by LOX1
   enzyme: α-linolenate 9S-lipoxygenase, encoded by Soltu.DM.08G005410, Soltu.DM.08G005420, Soltu.DM.08G005430, Soltu.DM.08G005440, Soltu.DM.08G005470, Soltu.DM.08G005480, Soltu.DM.09G015660
5. 9(S)-HPOTE => 9,10-EOT + H2O (EC 4.2.1.92; RXN-8500)
   enzyme: 9,10-EOT synthase, encoded by AOS

Genes (25): lox1-St-2, LOX1, Soltu.DM.01G038840, Soltu.DM.01G038850, Soltu.DM.01G038860, Soltu.DM.01G038870, Soltu.DM.01G038880, Soltu.DM.01G038890, Soltu.DM.01G038900, Soltu.DM.01G038910, Soltu.DM.01G038920, Soltu.DM.01G038930, Soltu.DM.08G005400, Soltu.DM.08G005410, Soltu.DM.08G005420, Soltu.DM.08G005430, Soltu.DM.08G005440, Soltu.DM.08G005470, Soltu.DM.08G005480, Soltu.DM.08G010990, Soltu.DM.09G015660, Soltu.DM.09G024180, Soltu.DM.09G024190, Soltu.DM.11G018130, AOS
